Molybdopterin biosynthesis in Centropus bengalensis

Class: Cofactor biosynthesis. Proteins placed by automatic annotation (unreviewed entries).

Member: molybdopterin molybdotransferase (EC 2.10.1.1); molybdopterin adenylyltransferase (EC 2.7.7.75). Genes: Gphn (CENBEN_R08764, A0A852LEQ6)
  adenylyl-molybdopterin + molybdate = Mo-molybdopterin + AMP + H(+) [RHEA:35047]
  molybdopterin + ATP + H(+) = adenylyl-molybdopterin + diphosphate [RHEA:31331]
